Organism: Candidatus Carsonella ruddii (Diaphorina cf. continua). Proteins placed by automatic annotation (unreviewed entries).

Other members. Genes: gnd (CRDco_0400, A0A7R7AC16), talA (CRDco_1260, A0A7R7AC37)

Pathway: pentose phosphate pathway (carbohydrate degradation) in Candidatus Carsonella ruddii (Diaphorina cf. continua).
